One subsystem of EMBL GEMs Marinomonas profundimaris D104, a genome-scale metabolic model of Marinomonas profundimaris D104: 36 reactions and 44 genes.
The model file names no subsystems; reactions are grouped by the subsystem or pathway that their identifiers have in BiGG, VMH, KEGG or MetaCyc, so a group may be only a fragment of its pathway.

- Arsenate + 2 Reduced glutathione → Arsenite + Oxidized glutathione + H2O in the cytosol. Arsenate reductase (EC 1.20.4.1), encoded by WP_024023131.1.
- Calcium [cytosol] + Sodium [periplasm] ⇌ Sodium [cytosol] + Calcium [periplasm]. Calcium / sodium antiporter (1:1), encoded by WP_031214509.1.
- H+ [cytosol] + 2 Chloride [periplasm] → 2 Chloride [cytosol] + H+ [periplasm]. Chloride transport out via proton antiport (2:1) (periplasm), encoded by WP_031215282.1.
- ATP [cytosol] + Co2+ [cytosol] + H2O [cytosol] → ADP [cytosol] + H+ [cytosol] + Phosphate [cytosol] + Co2+ [periplasm]. Cobalt (Co+2) ABC transporter (periplasm), encoded by WP_024024825.1.
- 4 Cu+ + 4 H+ + O2 → 4 Cu2+ + 2 H2O in the periplasm. Cuprous Oxidase (Cu+1) (EC 1.16.3), encoded by WP_051997769.1.
- ATP [cytosol] + Cu2+ [cytosol] + H2O [cytosol] → ADP [cytosol] + H+ [cytosol] + Phosphate [cytosol] + Cu2+ [periplasm]. Copper (Cu+2) ABC transporter (periplasm) (EC 3.6.3.4), encoded by WP_024024825.1.
- Hydrogen cyanide + Thiosulfate → H+ + Sulfite + Thiocyanate in the periplasm. Cyanide sulfurtransferase (periplasmic) (EC 2.8.1.1), encoded by WP_024023677.1.
- ATP [cytosol] + H2O [cytosol] + Fe2+ [periplasm] → ADP [cytosol] + Fe2+ [cytosol] + H+ [cytosol] + Phosphate [cytosol]. Iron (II) transport via ABC system (periplasm), encoded by WP_024023375.1.
- ATP [cytosol] + H2O [cytosol] + Fe(III)dicitrate [periplasm] → ADP [cytosol] + 2 Citrate [cytosol] + Fe3+ [cytosol] + H+ [cytosol] + Phosphate [cytosol]. Iron transport from ferric-dicitrate via ABC system (periplasm), encoded by (WP_024024510.1 and WP_024024512.1 and WP_031215036.1) or (WP_024023504.1 and WP_024023700.1 and WP_024023702.1 and WP_031214716.1) or (WP_024023700.1 and WP_024023702.1 and WP_024023703.1 and WP_031214716.1).
- ATP [cytosol] + H2O [cytosol] + Fe-enterobactin [periplasm] → ADP [cytosol] + Fe-enterobactin [cytosol] + H+ [cytosol] + Phosphate [cytosol]. Fe-enterobactin transport via ABC system (periplasm) (EC 3.6.3.34), encoded by WP_024024807.1 and WP_024024808.1 and WP_024024809.1 and WP_024024810.1.
- Fe-enterobactin + 3 H2O → 3 2,3-dihydroxybenzoylserine + Fe3+ + 3 H+ in the cytosol. Enterochelin Esterase (Fe containing), encoded by WP_084546041.1.
- 2 Fe-enterobactin + Reduced riboflavin → 2 Enterochelin + 2 Fe2+ + 2 H+ + Riboflavin in the cytosol. Fe-enterobactin reduction (Fe(III)-unloading), no gene assigned.
- Enterochelin + 3 H2O → 3 2,3-dihydroxybenzoylserine + 3 H+ in the cytosol. Enterochelin Esterase (EC 3.1.1), encoded by WP_084546041.1.
- Enterochelin [periplasm] + H+ [periplasm] → H+ [cytosol] + Enterochelin [extracellular space]. Enterochelin transport (secretion periplasm), encoded by WP_024022508.1 or WP_024023574.1.
- 4 Fe2+ + 4 H+ + O2 → 4 Fe3+ + 2 H2O in the periplasm. Ferroxidase (EC 1.16.3.1), encoded by WP_051997769.1.
- ATP [cytosol] + H2O [cytosol] + Hg2+ [cytosol] → ADP [cytosol] + H+ [cytosol] + Phosphate [cytosol] + Hg2+ [periplasm]. Mercury (Hg+2) ABC transporter (periplasm), encoded by WP_024024825.1.
- ATP [cytosol] + H2O [cytosol] + Magnesium [periplasm] → ADP [cytosol] + H+ [cytosol] + Magnesium [cytosol] + Phosphate [cytosol]. Magnesium (Mg+2) ABC transporter (ubtake, periplasm) (EC 3.6.3.2), encoded by WP_031214508.1.
- ATP [cytosol] + H2O [cytosol] + Molybdate [periplasm] → ADP [cytosol] + H+ [cytosol] + Molybdate [cytosol] + Phosphate [cytosol]. Molybdate transport via ABC system (periplasm) (EC 3.6.3.29), encoded by (WP_024023730.1 and WP_024023731.1 and WP_024023732.1) or (WP_024023729.1 and WP_024023730.1 and WP_024023731.1 and WP_024023732.1).
- 2 Sodium [cytosol] + 3 H+ [periplasm] → 3 H+ [cytosol] + 2 Sodium [periplasm]. Sodium proton antiporter (H:NA is 1.5) (periplasm), encoded by WP_024022840.1.
- Sodium [cytosol] + H+ [periplasm] → H+ [cytosol] + Sodium [periplasm]. Sodium transport out via proton antiport (cytoplasm to periplasm), encoded by WP_024022474.1 or WP_024022808.1 or WP_024022886.1 or WP_024025686.1.
- Ammonium [periplasm] ⇌ Ammonium [cytosol]. Ammonia reversible transport (periplasm), spontaneous (no gene).
- ATP [cytosol] + H2O [cytosol] + Nickel [cytosol] → ADP [cytosol] + H+ [cytosol] + Phosphate [cytosol] + Nickel [periplasm]. Nickle (Ni+2) ABC transporter (periplasm) (EC 3.6.3.24), encoded by WP_024024825.1.
- Nitric oxide [periplasm] ⇌ Nitric oxide [cytosol]. NO transport (diffusion), spontaneous (no gene).
- O2 [periplasm] ⇌ O2 [cytosol]. O2 transport via diffusion (periplasm), spontaneous (no gene).
- ATP [cytosol] + H2O [cytosol] + Phosphate [periplasm] → ADP [cytosol] + H+ [cytosol] + 2 Phosphate [cytosol]. Phosphate transport via ABC system (uptake, periplasm) (EC 3.6.3.27), encoded by WP_024024242.1 and WP_024024245.1 and WP_031214943.1 and WP_031214944.1.
- ATP [cytosol] + H2O [cytosol] + Salmochelin-S4-Fe-III [periplasm] → ADP [cytosol] + H+ [cytosol] + Phosphate [cytosol] + Salmochelin-S4-Fe-III [cytosol]. Salmochelin S4 Fe III transport via ABC system periplasm, encoded by WP_024024807.1 and WP_024024808.1 and WP_024024809.1 and WP_024024810.1.
- Reduced riboflavin + 2 Salmochelin-S4-Fe-III → 2 Fe2+ + 2 H+ + Riboflavin + 2 Salmochelin-S4 in the cytosol. Salmochelin S4 Fe III reduction Fe III unloading, no gene assigned.
- H+ [periplasm] + Salmochelin-S4 [periplasm] → H+ [cytosol] + Salmochelin-S4 [extracellular space]. Salmochelin S4 transport secretion periplasm, no gene assigned.
- ATP [cytosol] + H2O [cytosol] + Sulfate [periplasm] → ADP [cytosol] + H+ [cytosol] + Phosphate [cytosol] + Sulfate [cytosol]. Sulfate transport via ABC system (periplasm) (EC 3.6.3.25), encoded by (WP_024023730.1 and WP_024023731.1 and WP_024023732.1) or (WP_024023729.1 and WP_024023730.1 and WP_024023731.1 and WP_024023732.1).
- ATP [cytosol] + H2O [cytosol] + Thiosulfate [periplasm] → ADP [cytosol] + H+ [cytosol] + Phosphate [cytosol] + Thiosulfate [cytosol]. Thiosulfate transport via ABC system (periplasm) (EC 3.6.3.25), encoded by (WP_024023730.1 and WP_024023731.1 and WP_024023732.1) or (WP_024023729.1 and WP_024023730.1 and WP_024023731.1 and WP_024023732.1).
- ATP [cytosol] + Cadmium [cytosol] + H2O [cytosol] → ADP [cytosol] + H+ [cytosol] + Phosphate [cytosol] + Cadmium [periplasm]. Cadmium (Cd+2) ABC transporter (periplasm) (EC 3.6.3.46), encoded by WP_024024825.1.
- Cadmium [periplasm] → Cadmium [cytosol]. Cadmium (+2) transport in via permease (no H+), no gene assigned.
- H+ [periplasm] + Potassium [periplasm] → H+ [cytosol] + Potassium [cytosol]. Potassium transport in via proton symport (periplasm), encoded by WP_024023775.1 or WP_024024311.1 or (WP_024024310.1 and WP_024024311.1).
- Potassium [cytosol] + H+ [periplasm] → H+ [cytosol] + Potassium [periplasm]. Potassium transport out via proton antiport (periplasm), encoded by WP_024022381.1 or WP_024022808.1 or WP_024022886.1 or WP_024023122.1 or WP_024025686.1.
- ATP [cytosol] + H2O [cytosol] + Zinc [cytosol] → ADP [cytosol] + H+ [cytosol] + Phosphate [cytosol] + Zinc [periplasm]. Zinc (Zn+2) ABC transporter, efflux (periplasm) (EC 3.6.3.5), encoded by WP_024024825.1.
- ATP [cytosol] + H2O [cytosol] + Zinc [periplasm] → ADP [cytosol] + H+ [cytosol] + Phosphate [cytosol] + Zinc [cytosol]. Zinc (Zn+2) transport via ABC system (periplasm) (EC 3.6.3.5), encoded by WP_024023927.1 and WP_024023928.1 and WP_024025052.1.

Genes: WP_024023131.1, WP_031214509.1, WP_024024825.1, WP_031215282.1, WP_051997769.1, WP_024023677.1, WP_084546041.1, WP_024023375.1, WP_024024510.1, WP_024024512.1, WP_031215036.1, WP_024023504.1, WP_024023700.1, WP_024023702.1, WP_031214716.1, WP_024023703.1, WP_024024807.1, WP_024024808.1, WP_024024809.1, WP_024024810.1, WP_024022508.1, WP_024023574.1, WP_024023775.1, WP_024024311.1, WP_024024310.1, WP_024022381.1, WP_024022808.1, WP_024022886.1, WP_024023122.1, WP_024025686.1, WP_031214508.1, WP_024023730.1, WP_024023731.1, WP_024023732.1, WP_024023729.1, WP_024022840.1, WP_024022474.1, WP_024024242.1, WP_024024245.1, WP_031214943.1, WP_031214944.1, WP_024023927.1, WP_024023928.1, WP_024025052.1

Subsystem: Inorganic Ion Transport and Metabolism